One subsystem of EMBL GEMs Ferrithrix thermotolerans DSM 19514, a genome-scale metabolic model of Ferrithrix thermotolerans DSM 19514: 96 reactions and 75 genes.
The model file names no subsystems; reactions are grouped by the subsystem or pathway that their identifiers have in BiGG, VMH, KEGG or MetaCyc, so a group may be only a fragment of its pathway.

- 4-amino-4-deoxychorismate => 4-Aminobenzoate + H+ + Pyruvate in the cytosol. 4-aminobenzoate synthase (EC 4.1.3.38), encoded by WP_072787990.1.
- 4-Aminobenzoate + 6-hydroxymethyl-dihydropterin pyrophosphate => Dihydropteroate + Diphosphate in the cytosol. Dihydropteroate synthase (EC 2.5.1.15), encoded by WP_072788700.1 or WP_084660231.1.
- ATP + Dihydropteroate + L-Glutamate => ADP + 7,8-Dihydrofolate + H+ + Phosphate in the cytosol. Dihydrofolate synthase (EC 6.3.2.17), encoded by WP_072788700.1 or WP_084660320.1.
- 7,8-Dihydrofolate + H+ + NADPH <=> NADP+ + 5,6,7,8-Tetrahydrofolate in the cytosol. Dihydrofolate reductase (EC 1.5.1.3), no gene assigned.
- Glyceraldehyde 3-phosphate + H+ + Pyruvate => CO2 + 1-deoxy-D-xylulose 5-phosphate in the cytosol. 1-deoxy-D-xylulose 5-phosphate synthase (EC 2.2.1.7), encoded by WP_072789473.1.
- 1-deoxy-D-xylulose 5-phosphate + H+ + NADPH => 2-C-methyl-D-erythritol 4-phosphate + NADP+ in the cytosol. 1-deoxy-D-xylulose reductoisomerase (EC 1.1.1.267), encoded by WP_072788730.1.
- 2-C-methyl-D-erythritol 4-phosphate + CTP + H+ => 4-(cytidine 5'-diphospho)-2-C-methyl-D-erythritol + Diphosphate in the cytosol. 2-C-methyl-D-erythritol 4-phosphate cytidylyltransferase (EC 2.7.7.60), encoded by WP_072788671.1.
- 4-(cytidine 5'-diphospho)-2-C-methyl-D-erythritol + ATP => 2-phospho-4-(cytidine 5'-diphospho)-2-C-methyl-D-erythritol + ADP + H+ in the cytosol. 4-(cytidine 5'-diphospho)-2-C-methyl-D-erythritol kinase (EC 2.7.1.148), encoded by WP_072792464.1.
- 2-phospho-4-(cytidine 5'-diphospho)-2-C-methyl-D-erythritol => 2-C-methyl-D-erythritol 2,4-cyclodiphosphate + CMP in the cytosol. 2-C-methyl-D-erythritol 2,4-cyclodiphosphate synthase (EC 4.6.1.12), encoded by WP_072788671.1.
- 2-C-methyl-D-erythritol 2,4-cyclodiphosphate + NADH => 1-hydroxy-2-methyl-2-(E)-butenyl 4-diphosphate + H2O + NAD+ in the cytosol. 2C-methyl-D-erythritol 2,4 cyclodiphosphate dehydratase, encoded by WP_084660147.1.
- H+ + 1-hydroxy-2-methyl-2-(E)-butenyl 4-diphosphate + NADH => Dimethylallyl diphosphate + H2O + NAD+ in the cytosol. 1-hydroxy-2-methyl-2-(E)-butenyl 4-diphosphate reductase (dmpp) (EC 1.17.1.2), encoded by WP_084660071.1 or WP_084660371.1.
- Dimethylallyl diphosphate + Isopentenyl diphosphate => Geranyl diphosphate + Diphosphate in the cytosol. Dimethylallyltranstransferase (EC 2.5.1.1), encoded by WP_072791677.1.
- Geranyl diphosphate + Isopentenyl diphosphate => Farnesyl diphosphate + Diphosphate in the cytosol. Geranyltranstransferase (EC 2.5.1.10), encoded by WP_072791672.1 or WP_072791677.1.
- Farnesyl diphosphate + H2O + Protoheme => Heme O + Diphosphate in the cytosol. Heme O synthase (EC 2.5.1.-), encoded by WP_072788430.1.
- Farnesyl diphosphate + 5 Isopentenyl diphosphate => All-trans-Octaprenyl diphosphate + 5 Diphosphate in the cytosol. Octaprenyl pyrophosphate synthase (EC 2.5.1.90), encoded by WP_072791677.1.
- 1,4-Dihydroxy-2-naphthoate + All-trans-Octaprenyl diphosphate => 2-Demethylmenaquinone 8 + CO2 + H+ + Diphosphate in the cytosol. 1,4-dihydroxy-2-naphthoate octaprenyltransferase, encoded by WP_072787623.1.
- H+ + 1-hydroxy-2-methyl-2-(E)-butenyl 4-diphosphate + NADH => H2O + Isopentenyl diphosphate + NAD+ in the cytosol. 1-hydroxy-2-methyl-2-(E)-butenyl 4-diphosphate reductase (ipdp) (EC 1.17.1.2), encoded by WP_084660071.1 or WP_084660371.1.
- ATP + L-Cysteine + 1-deoxy-D-xylulose 5-phosphate + L-Tyrosine => 4-Methyl-5-(2-phosphoethyl)-thiazole + L-Alanine + AMP + CO2 + H+ + H2O + Diphosphate + 4-Hydroxy-benzyl alcohol in the cytosol. Thiazole phosphate synthesis, encoded by WP_072790794.1 or WP_084660316.1.
- 2-Methyl-4-amino-5-hydroxymethylpyrimidine diphosphate + 4-Methyl-5-(2-phosphoethyl)-thiazole + H+ => Diphosphate + Thiamin monophosphate in the cytosol. Thiamine-phosphate diphosphorylase (EC 2.5.1.3), encoded by WP_072790785.1 or WP_084660250.1.
- ATP + Thiamin monophosphate => ADP + Thiamine diphosphate in the cytosol. Thiamine-phosphate kinase (EC 2.7.4.16), encoded by WP_084660304.1.
- 2-Oxoglutarate + H+ + Thiamine diphosphate => CO2 + Succinate semialdehyde-thiamin diphosphate anion in the cytosol. 2-oxoglutarate decarboxylase (EC 4.1.1.71), no gene assigned.
- Isochorismate + Succinate semialdehyde-thiamin diphosphate anion => 2-Succinyl-6-hydroxy-2,4-cyclohexadiene-1-carboxylate + Pyruvate + Thiamine diphosphate in the cytosol. 2-succinyl-6-hydroxy-2,4-cyclohexadiene 1-carboxylate synthase, encoded by WP_072787619.1.
- 2-Succinyl-6-hydroxy-2,4-cyclohexadiene-1-carboxylate => H2O + O-Succinylbenzoate in the cytosol. O-succinylbenzoate-CoA synthase (EC 4.2.1.113), encoded by WP_072789066.1.
- ATP + CoA + O-Succinylbenzoate => AMP + Diphosphate + O-Succinylbenzoyl-CoA in the cytosol. O-succinylbenzoate-CoA ligase (EC 6.2.1.26), encoded by WP_072787626.1 or WP_072791366.1.
- H+ + O-Succinylbenzoyl-CoA => 1,4-dihydroxy-2-napthoyl-CoA + H2O in the cytosol. 1,4-dihydroxy-2-napthoyl-CoA synthase, encoded by WP_084660019.1.
- 1,4-dihydroxy-2-napthoyl-CoA + H2O => CoA + 1,4-Dihydroxy-2-naphthoate + H+ in the cytosol. 1,4-dihydroxy-2-napthoyl-CoA thioesterase, no gene assigned.
- O-Succinylbenzoyl-CoA => CoA + 1,4-Dihydroxy-2-naphthoate in the cytosol. Naphthoate synthase (EC 4.1.3.36), encoded by WP_084660019.1.
- 2-Demethylmenaquinol 8 + S-Adenosyl-L-methionine => S-Adenosyl-L-homocysteine + H+ + Menaquinol 8 in the cytosol. S-adenosylmethione:2-demthylmenaquinole methyltransferase (menaquinone 8) (EC 2.1.1.163), encoded by WP_072791231.1 or WP_084660052.1.
- L-Aspartate + H+ => Beta-Alanine + CO2 in the cytosol. Aspartate 1-decarboxylase (EC 4.1.1.15), encoded by WP_072789297.1.
- Beta-Alanine + ATP + (R)-Pantoate => AMP + H+ + (R)-Pantothenate + Diphosphate in the cytosol. Pantothenate synthase (EC 6.3.2.1), no gene assigned.
- ATP + (R)-Pantothenate => D-4'-Phosphopantothenate + ADP + H+ in the cytosol. Pantothenate kinase (EC 2.7.1.33), encoded by WP_072788652.1.
- D-4'-Phosphopantothenate + CTP + L-Cysteine => N-((R)-4-Phosphopantothenoyl)-L-cysteine + CMP + H+ + Diphosphate in the cytosol. Phosphopantothenate-cysteine ligase (EC 6.3.2.5), encoded by WP_084660117.1.
- N-((R)-4-Phosphopantothenoyl)-L-cysteine + H+ => CO2 + Pantetheine 4'-phosphate in the cytosol. Phosphopantothenoylcysteine decarboxylase (EC 4.1.1.36), encoded by WP_084660117.1.
- ATP + H+ + Pantetheine 4'-phosphate => Dephospho-CoA + Diphosphate in the cytosol. Pantetheine-phosphate adenylyltransferase (EC 2.7.7.3), encoded by WP_072790695.1.
- ATP + Dephospho-CoA => ADP + CoA + H+ in the cytosol. Dephospho-CoA kinase (EC 2.7.1.24), encoded by WP_072787875.1.
- L-Aspartate + Ubiquinone-8 => H+ + Iminoaspartate + Ubiquinol-8 in the cytosol. L-aspartate oxidase, encoded by WP_072789414.1.
- Dihydroxyacetone phosphate + Iminoaspartate => 2 H2O + Phosphate + Quinolinate in the cytosol. Quinolinate synthase (EC 2.5.1.72), encoded by WP_072789411.1.
- 2 H+ + 5-Phospho-alpha-D-ribose 1-diphosphate + Quinolinate => CO2 + Nicotinate D-ribonucleotide + Diphosphate in the cytosol. Nicotinate-nucleotide diphosphorylase (carboxylating) (EC 2.4.2.19), encoded by WP_072789408.1.
- L-Aspartate + Menaquinone 8 => H+ + Iminoaspartate + Menaquinol 8 in the cytosol. L-aspartate oxidase, encoded by WP_072789414.1.
- L-Aspartate + Fumarate => H+ + Iminoaspartate + Succinate in the cytosol. L-aspartate oxidase (EC 1.5.99), encoded by WP_072789414.1.
- L-Aspartate + O2 => H+ + Hydrogen peroxide + Iminoaspartate in the cytosol. L-aspartate oxidase (EC 1.4.3.16), encoded by WP_072789414.1.
- ATP + Cobinamide + H+ <=> Adenosyl cobinamide + Inorganic triphosphate in the cytosol. Cobinamide adenyltransferase (EC 2.5.1.17), encoded by WP_072790320.1.
- ATP + Cob(I)alamin + H+ <=> Adenosylcobalamin + Inorganic triphosphate in the cytosol. Cob(I)alamin adenosyltransferase (EC 2.5.1.17), encoded by WP_072790320.1.
- ATP + Cobinamide + H2O => Adenosyl cobinamide + Phosphate + Diphosphate in the cytosol. Cobinamide adenyltransferase, encoded by WP_072790320.1.
- ATP + Cob(I)alamin + H2O => Adenosylcobalamin + Phosphate + Diphosphate in the cytosol. Cob(I)alamin adenosyltransferase (EC 2.5.1.17), encoded by WP_072790320.1.
- Chorismate => 4-Hydroxybenzoate + Pyruvate in the cytosol. Chorismate pyruvate lyase (EC 4.1.3.40), encoded by WP_072789254.1.
- D-Ribulose 5-phosphate => 3,4-dihydroxy-2-butanone 4-phosphate + Formate + H+ in the cytosol. 3,4-Dihydroxy-2-butanone-4-phosphate synthase (EC 4.1.99.12), encoded by WP_072787687.1.
- 4-(1-D-Ribitylamino)-5-aminouracil + 3,4-dihydroxy-2-butanone 4-phosphate => 6,7-Dimethyl-8-(1-D-ribityl)lumazine + 2 H2O + Phosphate in the cytosol. Riboflavin synthase (EC 2.5.1.78), encoded by WP_072787685.1.
- 2 6,7-Dimethyl-8-(1-D-ribityl)lumazine => 4-(1-D-Ribitylamino)-5-aminouracil + Riboflavin in the cytosol. Riboflavin synthase (EC 2.5.1.9), encoded by WP_072787685.1.
- ATP + Riboflavin => ADP + FMN + H+ in the cytosol. Riboflavin kinase (EC 2.7.1.26), encoded by WP_084660150.1.
- ATP + FMN + H+ => FAD + Diphosphate in the cytosol. FMN adenylyltransferase (EC 2.7.7.2), encoded by WP_084660150.1.
- FMN + H+ + NADH => Reduced FMN + NAD+ in the cytosol. FMN reductase (EC 1.5.1.42), encoded by WP_072791719.1.
- FMN + H+ + NADPH => Reduced FMN + NADP+ in the cytosol. FMN reductase (EC 1.5.1.39), encoded by WP_072791719.1.
- D-Erythrose 4-phosphate + H2O + NAD+ <=> 4-Phospho-D-erythronate + 2 H+ + NADH in the cytosol. Erythrose 4-phosphate dehydrogenase (EC 1.2.1.72), no gene assigned.
- 4-Phospho-D-erythronate + NAD+ <=> H+ + NADH + 2-Oxo-3-hydroxy-4-phosphobutanoate in the cytosol. Erythronate 4-phosphate (4per) dehydrogenase (EC 1.1.1.290), no gene assigned.
- L-Glutamate + 2-Oxo-3-hydroxy-4-phosphobutanoate <=> 2-Oxoglutarate + O-Phospho-4-hydroxy-L-threonine in the cytosol. O-Phospho-4-hydroxy-L-threonine:2-oxoglutarate aminotransferase (EC 2.6.1.52), encoded by WP_072788850.1.
- H2O + O-Phospho-4-hydroxy-L-threonine => 4-Hydroxy-L-threonine + Phosphate in the cytosol. 4-Hydroxy-L-threonine synthase (EC 4.2.3.1), encoded by WP_084660255.1.
- 4-Hydroxy-L-threonine + ATP => ADP + H+ + O-Phospho-4-hydroxy-L-threonine in the cytosol. 4-Hydroxy-L-threonine kinase (EC 2.7.1), no gene assigned.
- GTP + H2O => 2-Amino-4-hydroxy-6-(erythro-1,2,3-trihydroxypropyl)dihydropteridine triphosphate + Formate + H+ in the cytosol. GTP cyclohydrolase I (EC 3.5.4.16), encoded by WP_072788647.1 or WP_084660076.1.
- 2-Amino-4-hydroxy-6-(erythro-1,2,3-trihydroxypropyl)dihydropteridine triphosphate + H2O => Dihydroneopterin monophosphate + H+ + Diphosphate in the cytosol. Dihydroneopterin triphosphate pyrophosphatase (EC 3.6.1.67), encoded by WP_072791903.1 or WP_084660412.1.
- Dihydroneopterin monophosphate + H2O => Dihydroneopterin + Phosphate in the cytosol. Dihydroneopterin monophosphate dephosphorylase (EC 3.6.1.-), encoded by WP_072792650.1.
- Dihydroneopterin <=> 6-hydroxymethyl dihydropterin + Glycolaldehyde in the cytosol. Dihydroneopterin aldolase reversible (EC 4.1.2.25), encoded by WP_072788649.1.
- 6-hydroxymethyl dihydropterin + ATP => 6-hydroxymethyl-dihydropterin pyrophosphate + AMP + H+ in the cytosol. 6-hydroxymethyl-dihydropterin pyrophosphokinase (EC 2.7.6.3), no gene assigned.
- GTP + 3 H2O => 2,5-Diamino-6-(ribosylamino)-4-(3H)-pyrimidinone 5'-phosphate + Formate + 2 H+ + Diphosphate in the cytosol. GTP cyclohydrolase II (25drapp) (EC 3.5.4.25), encoded by WP_072787687.1.
- 2,5-Diamino-6-(ribosylamino)-4-(3H)-pyrimidinone 5'-phosphate + H+ + H2O => 5-Amino-6-(5'-phosphoribosylamino)uracil + Ammonium in the cytosol. Diaminohydroxyphosphoribosylaminopryrimidine deaminase (25drapp) (EC 3.5.4.26), encoded by WP_072787690.1.
- 5-Amino-6-(5'-phosphoribosylamino)uracil + H+ + NADPH => 5-Amino-6-(5'-phosphoribitylamino)uracil + NADP+ in the cytosol. 5-amino-6-(5-phosphoribosylamino)uracil reductase (EC 1.1.1.193), encoded by WP_072787690.1 or WP_072791001.1.
- 5-Amino-6-(5'-phosphoribitylamino)uracil + H2O => 4-(1-D-Ribitylamino)-5-aminouracil + Phosphate in the cytosol. Pyrimidine phosphatase (EC 3.1.3.-), no gene assigned.
- ATP + GTP => AMP + Guanosine 3'-diphosphate 5'-triphosphate + H+ in the cytosol. GTP diphosphokinase (EC 2.7.6.5), encoded by WP_084660060.1.
- Guanosine 3'-diphosphate 5'-triphosphate + H2O => GTP + Diphosphate in the cytosol. Guanosine 3'-diphosphate 5'-triphosphate 3'-diphosphatase (EC 3.1.7.2), no gene assigned.
- 4-Amino-5-hydroxymethyl-2-methylpyrimidine + ATP => 4-Amino-2-methyl-5-phosphomethylpyrimidine + ADP + H+ in the cytosol. Hydroxymethylpyrimidine kinase (ATP) (EC 2.7.1.49), encoded by WP_072790785.1.
- 4-Amino-2-methyl-5-phosphomethylpyrimidine + ATP => 2-Methyl-4-amino-5-hydroxymethylpyrimidine diphosphate + ADP in the cytosol. Phosphomethylpyrimidine kinase (EC 2.7.4.7), encoded by WP_072790785.1.
- Chorismate <=> Isochorismate in the cytosol. Isochorismate synthase (EC 5.4.4.2), encoded by WP_072787959.1.
- 3-Methyl-2-oxobutanoate + H2O + 5,10-Methylenetetrahydrofolate => 2-Dehydropantoate + 5,6,7,8-Tetrahydrofolate in the cytosol. 3-methyl-2-oxobutanoate hydroxymethyltransferase (EC 2.1.2.11), no gene assigned.
- 2-Dehydropantoate + H+ + NADPH => NADP+ + (R)-Pantoate in the cytosol. 2-dehydropantoate 2-reductase (EC 1.1.1.169), encoded by WP_072790197.1.
- H2O + NAD+ => AMP + 2 H+ + NMN in the cytosol. NAD diphosphatase (EC 3.6.1.9), encoded by WP_072792336.1.
- ATP + H+ + NMN => NAD+ + Diphosphate in the cytosol. Nicotinamide-nucleotide adenylyltransferase (EC 2.7.7.18), encoded by WP_072791759.1.
- ATP + NAD+ => ADP + H+ + NADP+ in the cytosol. NAD kinase (EC 2.7.1.23), encoded by WP_072791913.1.
- ATP + Deamino-NAD+ + Ammonium => AMP + H+ + NAD+ + Diphosphate in the cytosol. NAD synthase (nh3) (EC 6.3.1.5), encoded by WP_072788601.1.
- ATP + N Ribosylnicotinamide C11H15N2O5 => ADP + H+ + NMN in the cytosol. Ribosylnicotinamide kinase (EC 2.7.1.22), encoded by WP_072789206.1.
- Coproporphyrinogen III + 2 H+ + O2 => 2 CO2 + 2 H2O + Protoporphyrinogen IX in the cytosol. Coproporphyrinogen oxidase (O2 required) (EC 1.3.3.3), encoded by WP_072789705.1.
- 1.5 O2 + Protoporphyrinogen IX => 3 H2O + Protoporphyrin in the cytosol. Protoporphyrinogen oxidase (aerobic) (EC 1.3.3.4), encoded by WP_072790117.1 or WP_084660254.1.
- Fe2+ + Protoporphyrin => 2 H+ + Protoheme in the cytosol. Ferrochelatase (EC 4.99.1.1), encoded by WP_072790682.1.
- Hydroxymethylglutathione + NAD+ <=> S-Formylglutathione + H+ + NADH in the cytosol. Formaldehyde dehydrogenase (EC 1.1.1, 1.1.1.284), encoded by WP_072787655.1.
- S-Formylglutathione + H2O => Formate + Reduced glutathione + H+ in the cytosol. S-Formylglutathione hydralase (EC 3.1.2.12), encoded by WP_072790281.1.
- Formaldehyde + Reduced glutathione <=> Hydroxymethylglutathione in the cytosol. Formaldehyde glutathione ligase (spontaneous) (EC 4.4.1.22), spontaneous (no gene).
- L-Glutamate 1-semialdehyde <=> 5-Amino-4-oxopentanoate in the cytosol. Glutamate-1-semialdehyde aminotransferase (EC 5.4.3.8), encoded by WP_072788066.1 or WP_072792388.1.
- 2 5-Amino-4-oxopentanoate => H+ + 2 H2O + Porphobilinogen in the cytosol. Porphobilinogen synthase (EC 4.2.1.24), encoded by WP_072788065.1.
- H2O + 4 Porphobilinogen => Hydroxymethylbilane + 4 Ammonium in the cytosol. Hydroxymethylbilane synthase (EC 4.3.1.8), encoded by WP_072788063.1.
- Hydroxymethylbilane => H2O + Uroporphyrinogen III in the cytosol. Uroporphyrinogen-III synthase (EC 4.2.1.75), encoded by WP_084660082.1.
- 4 H+ + Uroporphyrinogen III => 4 CO2 + Coproporphyrinogen III in the cytosol. Uroporphyrinogen decarboxylase (uroporphyrinogen III) (EC 4.1.1.37), encoded by WP_084660262.1.
- L-Glutamyl-tRNA(Glu) + H+ + NADPH => L-Glutamate 1-semialdehyde + NADP+ + TRNA (Glu) in the cytosol. Glutamyl-tRNA reductase (EC 1.2.1.70), encoded by WP_072788062.1.
- ATP + L-Glutamate + TRNA (Glu) => AMP + L-Glutamyl-tRNA(Glu) + Diphosphate in the cytosol. Glutamyl-tRNA synthetase (EC 6.1.1.24), encoded by WP_072790220.1.
- H2O + Pyridoxamine 5'-phosphate => Phosphate + Pyridoxamine in the cytosol. Hypothetical enyme (EC 3.1.3.74), encoded by WP_072791810.1.
- ATP + Pyridoxamine => ADP + H+ + Pyridoxamine 5'-phosphate in the cytosol. Pyridoxamine kinase (EC 2.7.1.35), no gene assigned.
- H2O + Pyridoxine 5'-phosphate => Phosphate + Pyridoxine in the cytosol. Pyridoxine 5-phosphate phosphatase (EC 3.1.3.74), encoded by WP_072788706.1 or WP_072791810.1.
- ATP + Pyridoxine => ADP + H+ + Pyridoxine 5'-phosphate in the cytosol. Pyridoxine kinase (EC 2.7.1.35), no gene assigned.

Subsystem: Cofactor and Prosthetic Group Biosynthesis